Organism: Cucumis sativus
Source: CucumberCyc enzyme list, placed on PMN pathways by enzyme name (computationally predicted pathway/genome database)

Reaction steps:
1. D-galactopyranuronate <=> aldehydo-D-galacturonate (spontaneous)
2. aldehydo-D-galacturonate + NADPH + H+ => L-galactonate + NADP+ (EC 1.1.1.365)
   enzyme: D-galacturonate reductase, encoded by Cucsa.373420, Cucsa.189500
3. L-galactonate + H+ <=> L-galactono-1,4-lactone + H2O (EC 3.1.1; location: cytosol, periplasm (sensu Gram-negative Bacteria))
   no enzyme is linked to this step in the database
4. 2 oxidized c-type cytochrome + L-galactono-1,4-lactone => L-ascorbate + 2 reduced c-type cytochrome + 3 H+ (EC 1.3.2.3)
   enzyme: L-galactono-1,4-lactone dehydrogenase, encoded by Cucsa.369500, Cucsa.287650

Genes (4): Cucsa.373420, Cucsa.189500, Cucsa.369500, Cucsa.287650

Pathway name: L-ascorbate biosynthesis VII (plants, D-galacturonate pathway)

Identifier: PWY-8143
Pathway class: Ascorbate Biosynthesis
Expected taxonomic range: Viridiplantae
References: PMID 18460785, 9620799, 12954627, 14976233, 14466265, 13363799, 10517845, 12524550, 20691085, 21984649

Summary (from the reference record of this pathway):
General Background L-ascorbate (ascorbic acid, vitamin C) is a reducing agent and antioxidant biosynthesized by plants, eukaryotic algae, some bacteria and many, but not all vertebrates.L-ascorbate is an essential vitamin in the diet of humans, non-human primates and certain other vertebrates that cannot biosynthesize it. These species rely on mechanisms for efficient uptake and recycling of this vitamin (see pathway ascorbate recycling (cytosolic)). A deficiency of vitamin C leads to the disorder scurvy. L-ascorbate is used in the pharmaceutical industry for the production of vitamin supplements, cosmetics and therapeutic preparations. It is also used in the food, beverage and animal feed industries. Reviewed in [PMID 16516325, 17222174]. In photosynthesizing plants and eukaryotic algae L-ascorbate has roles in metabolism, electron transport, the cell cycle and responses to pathogens and abiotic stress. When coupled with its redox system, the ascorbate/glutathione cycle, L-ascorbate can effectively regulate cellular hydrogen peroxide levels (see pathway ascorbate glutathione cycle) [PMID 18460785]. Interestingly, Cyanobacteriota do not possess any of the known enzymes for ascorbate biosynthesis, and minimize photo-oxidative stress using alternative mechanisms, such as peroxiredoxins, catalases and glutathione peroxidases, suggesting that the use of ascorbate evolved after the endosymbiotic acquisition of a cyanobacterial ancestor by a non-photosynthetic eukaryote [PMID 23109712, 25768426]. Ascorbate Biosynthesis in Plants Four different pathways for the biosynthesis of L-ascorbate have been described in plants. • The first plant pathway was suggested in 1998 by Wheeler et al [PMID 9620799]. The pathway starts from GDP-α-D-mannose and proceeds via the key intermediates L-galactopyranose and L-galactono-1,4-lactone (see L-ascorbate biosynthesis I (L-galactose pathway)). • A second pathway, known as the L-gulose pathway, also starts with GDP-α-D-mannose. However, that pathway proceeds via the key intermediates L-gulopyranose and L-gulono-1,4-lactone [PMID 12954627] (see L-ascorbate biosynthesis II (plants, L-gulose pathway)). • A third pathway was described from Fragaria x ananassa (strawberry). In that pathway L-ascorbate is formed from L-galactono-1,4-lactone, as in the first pathway. However, the pathway starts from D-galacturonate, and proceeds via L-galactonate [PMID 13363799, 12524550]. Tracer and feeding studies have also shown conversion of 6-O-methyl-β-D-galacturonate to L-ascorbate. (see L-ascorbate biosynthesis VII (plants, D-galacturonate pathway)). • A fourth pathway suggested that myo-inositol can also be channeled towards the production of L-ascorbate via EC 1.13.99.1, based on the effect of overexpressing the AT4G26260 gene. According to that proposal, D-glucuronate is reduced to L-gulonate, which is converted to L-ascorbate via L-gulono-1,4-lactone [PMID 14976233] (see L-ascorbate biosynthesis VI (plants, myo-inositol pathway)). About This Pathway Back in 1953 Isherwood et al described conversion of 6-O-methyl-β-D-galacturonate to L-ascorbate in Arabidopsis thaliana [PMID 13036892, 13126085]. Radiotracer [PMID 14466265] and biochemical evidence [PMID 13363799] suggested the enzymatic reduction of derivatives of D-galacturonate to L-galactonate by plant extracts. A 1999 study that looked at the biosynthesis of L-ascorbate in Arabidopsis thaliana by incubation with a range of potential biosynthetic precursors, analogs, and inhibitors confirmed that administration of 6-O-methyl-β-D-galacturonate to cultured cells substantially increases their L-ascorbate content [PMID 10517845]. Additional evidence for the existence of this pathway came with the demonstration that overexpression of EC 1.1.1.365, from Fragaria x ananassa (strawberry) in Arabidopsis thaliana plants results in increased levels of L-ascorbate [PMID 12524550]. This pathway utilizes sugars provided by the breakdown of cell walls to form L-ascorbate. The degradation of pectin releases 6-O-methyl-β-D-galacturonate, which is converted into D-galacturonate by methyl esterase. This is supported by the observation that the high L-ascorbate content found in tomato introgression lines IL124 compared with the parental M82 seems to be due to a higher expression of a pectinesterase and two polygalacturonases [PMID 20691085]. This pathway seems to be active mainly during fruit ripening in some species. In tomato, L-ascorbate synthesis in immature green fruit is enhanced only by the supply of L-galactose, whereas in red ripened fruits by feeding with either L-galactose and D-galacturonate [PMID 21984649].
